Fructose and mannose metabolism - Pelagerythrobacter marensis
KEGG pathway amx00051
Organism: Pelagerythrobacter marensis (Prokaryotes > Bacteria > Alphaproteobacteria > Pelagerythrobacter)
Genes are placed on KEGG's reference pathway by orthology. The organism may not use every step.
Class: Metabolism > Carbohydrate metabolism

## GDP-Man biosynthesis, Fru-6P => GDP-Man (module M01000, complete in this genome)
Step 1: D-Fructose 6-phosphate <=> D-Mannose 6-phosphate. D-Mannose 6-phosphate <=> D-Fructose 6-phosphate (R00772, EC 5.3.1.8). Catalysed by mannose-6-phosphate isomerase: AM2010_125.
Step 2: D-Mannose 6-phosphate <=> D-Mannose 1-phosphate (R01818, EC 5.4.2.8). Catalysed by phosphomannomutase: AM2010_2109.
Step 3: D-Mannose 1-phosphate => GDP-mannose. GTP + D-Mannose 1-phosphate <=> Diphosphate + GDP-mannose (R00885, EC 2.7.7.13). Catalysed by mannose-1-phosphate guanylyltransferase: AM2010_124.

## Further reactions
* D-Fructose 1,6-bisphosphate => D-Fructose 6-phosphate. D-Fructose 1,6-bisphosphate + H2O <=> D-Fructose 6-phosphate + Orthophosphate (R00762, EC 3.1.3.11). Catalysed by fructose-1,6-bisphosphatase II / sedoheptulose-1,7-bisphosphatase: AM2010_2098.
* D-Fructose 1,6-bisphosphate <=> D-Glyceraldehyde 3-phosphate. D-Fructose 1,6-bisphosphate <=> Glycerone phosphate + D-Glyceraldehyde 3-phosphate (R01068, EC 4.1.2.13). Catalysed by fructose-bisphosphate aldolase, class I: AM2010_1048.
* D-Glyceraldehyde 3-phosphate <=> Glycerone phosphate (R01015, EC 5.3.1.1). Catalysed by triosephosphate isomerase (TIM): AM2010_1144.
* D-Fructose 1-phosphate <=> Glycerone phosphate + D-Glyceraldehyde (R02568, EC 4.1.2.13). Catalysed by fructose-bisphosphate aldolase, class I: AM2010_1048.
* D-Mannose => D-Mannose 6-phosphate. Protein N(pi)-phospho-L-histidine + D-Mannose <=> Protein histidine + D-Mannose 6-phosphate (R02630, EC 2.7.1.191). Catalysed by mannose PTS system EIIA component: AM2010_1223.
* (Alginate)n <=> Oligouronide with 4-deoxy-alpha-L-erythro-hex-4-enopyranuronosyl group (R03706, EC 4.2.2.3). Catalysed by poly(beta-D-mannuronate) lyase: AM2010_1737.
* D-Allose 6-phosphate <=> D-Allulose 6-phosphate (R09030, EC 5.3.1.6). Catalysed by ribose 5-phosphate isomerase B: AM2010_828.

## Modules complete in this genome
* GDP-Man biosynthesis, Fru-6P => GDP-Man (M01000)
